Pyridoxine 5'-phosphate biosynthesis in Rhodovulum strictum

Class: Cofactor biosynthesis. Proteins placed by automatic annotation (unreviewed entries).

Sub-pathway: pyridoxine 5'-phosphate from D-erythrose 4-phosphate
Step 4 of 5: 4-hydroxythreonine-4-phosphate dehydrogenase (EC 1.1.1.262). Genes: pdxA (GH815_00595, A0A844BEG1)
  4-(phosphooxy)-L-threonine + NAD(+) = 3-amino-2-oxopropyl phosphate + CO2 + NADH [RHEA:32275]
Step 5 of 5: pyridoxine 5'-phosphate synthase (EC 2.6.99.2). Genes: pdxJ (GH815_11850, A0A844BGQ1)
  3-amino-2-oxopropyl phosphate + 1-deoxy-D-xylulose 5-phosphate = pyridoxine 5'-phosphate + phosphate + 2 H2O + H(+) [RHEA:15265]
